A KEGG organism pathway
Organism: Parasphingorhabdus halotolerans (Prokaryotes > Bacteria > Alphaproteobacteria > Parasphingorhabdus)
Derived from the reference map by orthology, which does not show that the pathway is active here.

[Reaction sequence 1 (genes listed for only part of it)]
Step 1: alpha-D-Glucose => alpha-D-Glucose 6-phosphate. ATP + alpha-D-Glucose <=> ADP + alpha-D-Glucose 6-phosphate (R01786, EC 2.7.1.2). Catalysed by glucokinase: glk (HF685_15390).
Step 2: alpha-D-Glucose 6-phosphate <=> D-Fructose 6-phosphate (R13199, EC 5.3.1.9). Catalysed by glucose-6-phosphate isomerase: pgi (HF685_02370).
Step 3: D-Fructose 6-phosphate => D-Fructose 1,6-bisphosphate. ATP + D-Fructose 6-phosphate <=> ADP + D-Fructose 1,6-bisphosphate (R00756, EC 2.7.1.11). Catalysed by ATP-dependent phosphofructokinase / diphosphate-dependent phosphofructokinase: HF685_00475.
Step 4: D-Fructose 1,6-bisphosphate <=> Glycerone phosphate + D-Glyceraldehyde 3-phosphate (R01068, EC 4.1.2.13). Catalysed by fructose-bisphosphate aldolase, class I: HF685_01085.
Step 5: Glycerone phosphate <=> D-Glyceraldehyde 3-phosphate. D-Glyceraldehyde 3-phosphate <=> Glycerone phosphate (R01015, EC 5.3.1.1). Catalysed by triosephosphate isomerase (TIM): HF685_01295.
Step 6: D-Glyceraldehyde 3-phosphate <=> 3-Phospho-D-glyceroyl phosphate. D-Glyceraldehyde 3-phosphate + Orthophosphate + NAD+ <=> 3-Phospho-D-glyceroyl phosphate + NADH + H+ (R01061, EC 1.2.1.12). Catalysed by glyceraldehyde 3-phosphate dehydrogenase (phosphorylating): gap (HF685_01075).
Step 7: 3-Phospho-D-glyceroyl phosphate <=> 3-Phospho-D-glycerate. ATP + 3-Phospho-D-glycerate <=> ADP + 3-Phospho-D-glyceroyl phosphate (R01512, EC 2.7.2.3). Catalysed by phosphoglycerate kinase: HF685_01080.
Step 8: 3-Phospho-D-glycerate <=> 2-Phospho-D-glycerate. 2-Phospho-D-glycerate <=> 3-Phospho-D-glycerate (R01518, EC 5.4.2.11). Catalysed by 2,3-bisphosphoglycerate-dependent phosphoglycerate mutase: gpmA (HF685_12445).
Step 9: 2-Phospho-D-glycerate <=> Phosphoenolpyruvate. Reaction R00658. No gene is listed for this step.
Step 10: Phosphoenolpyruvate => Pyruvate. Reaction R00200. No gene is listed for this step.

[Reaction sequence 2 (genes listed for only part of it)]
Step 1: Oxaloacetate => Phosphoenolpyruvate. ATP + Oxaloacetate <=> ADP + Phosphoenolpyruvate + CO2 (R00341, EC 4.1.1.49). Catalysed by phosphoenolpyruvate carboxykinase (ATP): HF685_03175.
Step 2: Phosphoenolpyruvate <=> 2-Phospho-D-glycerate. Reaction R00658. No gene is listed for this step.
Step 3: 2-Phospho-D-glycerate <=> 3-Phospho-D-glycerate. Reaction R01518 (gpmA), as in step 8 of reaction sequence 1.
Step 4: 3-Phospho-D-glycerate <=> 3-Phospho-D-glyceroyl phosphate. Reaction R01512 (HF685_01080), as in step 7 of reaction sequence 1.
Step 5: 3-Phospho-D-glyceroyl phosphate <=> D-Glyceraldehyde 3-phosphate. Reaction R01061 (gap), as in step 6 of reaction sequence 1.
Step 6: D-Glyceraldehyde 3-phosphate <=> Glycerone phosphate. Reaction R01015 (HF685_01295), as in step 5 of reaction sequence 1.
Step 7: Glycerone phosphate + D-Glyceraldehyde 3-phosphate <=> D-Fructose 1,6-bisphosphate. Reaction R01068 (HF685_01085), as in step 4 of reaction sequence 1.
Step 8: D-Fructose 1,6-bisphosphate => D-Fructose 6-phosphate. D-Fructose 1,6-bisphosphate + H2O <=> D-Fructose 6-phosphate + Orthophosphate (R00762, EC 3.1.3.11). Catalysed by fructose-1,6-bisphosphatase II / sedoheptulose-1,7-bisphosphatase: glpX (HF685_14460).

[Further reactions]
- Pyruvate <=> Acetyl-CoA. 2 Reduced ferredoxin + Acetyl-CoA + CO2 + 2 H+ <=> 2 Oxidized ferredoxin + Pyruvate + CoA (R01196, EC 1.2.7.11). Catalysed by 2-oxoglutarate/2-oxoacid ferredoxin oxidoreductase subunit alpha: HF685_00280; 2-oxoglutarate/2-oxoacid ferredoxin oxidoreductase subunit beta: HF685_00285.
- Pyruvate + Thiamin diphosphate => 2-(alpha-Hydroxyethyl)thiamine diphosphate. Pyruvate + Thiamin diphosphate <=> 2-(alpha-Hydroxyethyl)thiamine diphosphate + CO2 (R00014, EC 1.2.4.1). Catalysed by pyruvate dehydrogenase E1 component subunit alpha: pdhA (HF685_01795); pyruvate dehydrogenase E1 component subunit beta: HF685_01800; pyruvate dehydrogenase E1 component: HF685_04985.
- 2-(alpha-Hydroxyethyl)thiamine diphosphate + Enzyme N6-(lipoyl)lysine <=> [Dihydrolipoyllysine-residue acetyltransferase] S-acetyldihydrolipoyllysine + Thiamin diphosphate (R03270, EC 1.2.4.1). Catalysed by pyruvate dehydrogenase E1 component subunit alpha: pdhA; pyruvate dehydrogenase E1 component subunit beta: HF685_01800; pyruvate dehydrogenase E1 component: HF685_04985.
- Enzyme N6-(dihydrolipoyl)lysine <=> Enzyme N6-(lipoyl)lysine. Enzyme N6-(dihydrolipoyl)lysine + NAD+ <=> Enzyme N6-(lipoyl)lysine + NADH + H+ (R07618, EC 1.8.1.4). Catalysed by dihydrolipoyl dehydrogenase: lpdA (HF685_02265).
- beta-D-Glucose => beta-D-Glucose 6-phosphate. ATP + beta-D-Glucose <=> ADP + beta-D-Glucose 6-phosphate (R01600, EC 2.7.1.2). Catalysed by glucokinase: glk.
- alpha-D-Glucose 6-phosphate <=> beta-D-Glucose 6-phosphate (R02739, EC 5.3.1.9). Catalysed by glucose-6-phosphate isomerase: pgi.
- alpha-D-Glucose 6-phosphate <=> beta-D-Fructose 6-phosphate (R02740, EC 5.3.1.9). Catalysed by glucose-6-phosphate isomerase: pgi.
- D-Fructose 6-phosphate <=> D-Fructose 1,6-bisphosphate. Diphosphate + D-Fructose 6-phosphate <=> Orthophosphate + D-Fructose 1,6-bisphosphate (R00764, EC 2.7.1.90). Catalysed by ATP-dependent phosphofructokinase / diphosphate-dependent phosphofructokinase: HF685_00475.
- Pyruvate <=> Phosphoenolpyruvate. ATP + Pyruvate + Orthophosphate <=> AMP + Phosphoenolpyruvate + Diphosphate (R00206, EC 2.7.9.1). Catalysed by pyruvate, orthophosphate dikinase: HF685_02985.
- Acetate => Acetyl-CoA. ATP + Acetate + CoA <=> AMP + Diphosphate + Acetyl-CoA (R00235, EC 6.2.1.1). Catalysed by acetyl-CoA synthetase: acs (HF685_11190).
- Acetaldehyde <=> Acetate. Acetaldehyde + NAD+ + H2O <=> Acetate + NADH + H+ (R00710, EC 1.2.1.3). Catalysed by aldehyde dehydrogenase (NAD+): HF685_05265, HF685_15215.
- Ethanol <=> Acetaldehyde. Ethanol + NAD+ <=> Acetaldehyde + NADH + H+ (R00754, EC 1.1.1.1). Catalysed by S-(hydroxymethyl)glutathione dehydrogenase / alcohol dehydrogenase: HF685_05070, HF685_07805.

This pathway is Glycolysis / Gluconeogenesis - Parasphingorhabdus halotolerans.
KEGG pathway phao00010
Class: Metabolism > Carbohydrate metabolism
